Pathway: One carbon pool by folate - Kocuria marina subsp. indica
KEGG pathway kii00670
Organism: Kocuria marina subsp. indica (Prokaryotes > Bacteria > Actinomycetota > Kocuria)
Derived from the reference map by orthology, which does not show that the pathway is active here.
Only part of this genome's gene assignments is listed here.
Class: Metabolism > Metabolism of cofactors and vitamins

C1-unit interconversion, prokaryotes (module M00140, partly present):
(1) Tetrahydrofolate <=> 5,10-Methylenetetrahydrofolate. 5,10-Methylenetetrahydrofolate + Glycine + H2O <=> Tetrahydrofolate + L-Serine (R00945, EC 2.1.2.1). Catalysed by glycine hydroxymethyltransferase: KocCE7_09645.
(2) 5,10-Methylenetetrahydrofolate <=> 5,10-Methenyltetrahydrofolate. 5,10-Methylenetetrahydrofolate + NADP+ <=> 5,10-Methenyltetrahydrofolate + NADPH (R01220, EC 1.5.1.5). Catalysed by methylenetetrahydrofolate dehydrogenase (NADP+) / methenyltetrahydrofolate cyclohydrolase: KocCE7_09640.
(3) 5,10-Methenyltetrahydrofolate <=> 10-Formyltetrahydrofolate. 5,10-Methenyltetrahydrofolate + H2O <=> 10-Formyltetrahydrofolate + H+ (R01655, EC 3.5.4.9). Catalysed by methylenetetrahydrofolate dehydrogenase (NADP+) / methenyltetrahydrofolate cyclohydrolase: KocCE7_09640.
(4) 10-Formyltetrahydrofolate <=> Tetrahydrofolate. Reaction R00943.

Further reactions:
  Betaine aldehyde => Betaine. Betaine aldehyde + NAD+ + H2O <=> Betaine + NADH + 2 H+ (R02565, EC 1.2.1.8). Catalysed by betaine-aldehyde dehydrogenase: KocCE7_00375.
  Betaine aldehyde => Betaine. Betaine aldehyde + NADP+ + H2O <=> Betaine + NADPH + 2 H+ (R02566, EC 1.2.1.8). Catalysed by betaine-aldehyde dehydrogenase: KocCE7_00375.
  L-Methionine => S-Adenosyl-L-methionine. Orthophosphate + Diphosphate + S-Adenosyl-L-methionine <=> ATP + L-Methionine + H2O (R00177, EC 2.5.1.6). Catalysed by S-adenosylmethionine synthetase: KocCE7_06805.
  Tetrahydrofolate <=> 5,10-Methylenetetrahydrofolate. [Protein]-S8-aminomethyldihydrolipoyllysine + Tetrahydrofolate <=> Dihydrolipoylprotein + 5,10-Methylenetetrahydrofolate + Ammonia (R04125, EC 2.1.2.10). Catalysed by glycine cleavage system T protein (aminomethyltransferase): gcvT (KocCE7_03065).
  5,10-Methylenetetrahydrofolate <=> Dihydrofolate. dUMP + 5,10-Methylenetetrahydrofolate <=> Dihydrofolate + dTMP (R02101, EC 2.1.1.45). Catalysed by thymidylate synthase: KocCE7_02920.
  Dihydrofolate <=> Tetrahydrofolate. Tetrahydrofolate + NAD+ <=> Dihydrofolate + NADH + H+ (R00936, EC 1.5.1.3). Catalysed by dihydrofolate reductase: KocCE7_02915.
  Dihydrofolate <=> Tetrahydrofolate. Tetrahydrofolate + NADP+ <=> Dihydrofolate + NADPH + H+ (R00939, EC 1.5.1.3). Catalysed by dihydrofolate reductase: KocCE7_02915.
  5,10-Methylenetetrahydrofolate => 5-Methyltetrahydrofolate. 5-Methyltetrahydrofolate + NAD+ <=> 5,10-Methylenetetrahydrofolate + NADH + H+ (R07168, EC 1.5.1.54). Catalysed by methylenetetrahydrofolate reductase (NADH): KocCE7_11335.
  5,10-Methenyltetrahydrofolate => Folinic acid. Folinic acid <=> 5,10-Methenyltetrahydrofolate + H2O (R02300, EC 2.1.2.10). Catalysed by glycine cleavage system T protein (aminomethyltransferase): gcvT.
  Folinic acid => 5,10-Methenyltetrahydrofolate. ATP + Folinic acid + H+ <=> ADP + Orthophosphate + 5,10-Methenyltetrahydrofolate (R02301, EC 6.3.3.2). Catalysed by 5-formyltetrahydrofolate cyclo-ligase: KocCE7_03515.
  5,10-Methenyltetrahydrofolate => Tetrahydrofolate. 5'-Phosphoribosylglycinamide + 5,10-Methenyltetrahydrofolate + H2O <=> 5'-Phosphoribosyl-N-formylglycinamide + Tetrahydrofolate (R04326, EC 2.1.2.2). Catalysed by phosphoribosylglycinamide formyltransferase 1: KocCE7_09665.
  10-Formyltetrahydrofolate => Tetrahydrofolate. 10-Formyltetrahydrofolate + H2O <=> Formate + Tetrahydrofolate (R00944, EC 3.5.1.10). Catalysed by formyltetrahydrofolate deformylase: purU (KocCE7_09715).
  10-Formyltetrahydrofolate <=> Tetrahydrofolate. 10-Formyltetrahydrofolate + 5'-Phosphoribosylglycinamide <=> Tetrahydrofolate + 5'-Phosphoribosyl-N-formylglycinamide (R04325, EC 2.1.2.2). Catalysed by phosphoribosylglycinamide formyltransferase 1: KocCE7_09665.
  10-Formyltetrahydrofolate <=> Tetrahydrofolate. 10-Formyltetrahydrofolate + 1-(5'-Phosphoribosyl)-5-amino-4-imidazolecarboxamide <=> Tetrahydrofolate + 1-(5'-Phosphoribosyl)-5-formamido-4-imidazolecarboxamide (R04560, EC 2.1.2.3). Catalysed by phosphoribosylaminoimidazolecarboxamide formyltransferase / IMP cyclohydrolase: purH (KocCE7_09660).
  Folate => Tetrahydrofolate. Tetrahydrofolate + 2 NAD+ <=> Folate + 2 NADH + 2 H+ (R00937, EC 1.5.1.3). Catalysed by dihydrofolate reductase: KocCE7_02915.
  Folate => Tetrahydrofolate. Tetrahydrofolate + 2 NADP+ <=> Folate + 2 NADPH + 2 H+ (R00940, EC 1.5.1.3). Catalysed by dihydrofolate reductase: KocCE7_02915.
  Folate <=> Dihydrofolate. Dihydrofolate + NAD+ <=> Folate + NADH + H+ (R02235, EC 1.5.1.3). Catalysed by dihydrofolate reductase: KocCE7_02915.
  Folate <=> Dihydrofolate. Dihydrofolate + NADP+ <=> Folate + NADPH + H+ (R02236, EC 1.5.1.3). Catalysed by dihydrofolate reductase: KocCE7_02915.

Other genes on the map:
  gcvP (KocCE7_03060): glycine dehydrogenase (aminomethyl-transferring) [K00281; EC 1.4.4.2]
  lpdA (KocCE7_07565): dihydrolipoyl dehydrogenase [K00382; EC 1.8.1.4]
  gcvH (KocCE7_07940): glycine cleavage system H protein [K02437]

Modules complete in this genome:
  Glycine cleavage system (M00621)
